A KEGG organism pathway
Organism: Myotis lucifugus (little brown bat) (Eukaryotes > Animals > Mammals > Chiroptera)
The steps and any description are KEGG's general ones. This genome's genes are matched to them by orthology.

Reactions
* Caffeine => 1,7-Dimethylxanthine. Caffeine + NADPH + Oxygen + H+ <=> 1,7-Dimethylxanthine + NADP+ + Formaldehyde + H2O (R07939, EC 1.14.14.1). Catalysed by cytochrome P450 family 1 subfamily A2: 102437484.
* 1-Methylxanthine => 1-Methyluric acid. 1-Methylxanthine + H2O + Oxygen <=> 1-Methyluric acid + Hydrogen peroxide (R07942, EC 1.17.3.2). Catalysed by xanthine dehydrogenase/oxidase: XDH (102441222).
* 1,3,7-Trimethyluric acid => 3,6,8-Trimethylallantoin. 1,3,7-Trimethyluric acid + Oxygen + 2 H2O <=> 3,6,8-Trimethylallantoin + CO2 + Hydrogen peroxide (R07981, EC 1.7.3.3). Catalysed by urate oxidase: 102440467.
* 1,7-Dimethylxanthine <=> 5-Acetylamino-6-formylamino-3-methyluracil (R07940, EC 2.3.1.5). Catalysed by arylamine N-acetyltransferase: 102423110, 102423981, 102426077, 102432866, 102433484, 102433788.
* 1,7-Dimethylxanthine <=> 1-Methylxanthine (R07943, EC 1.14.14.1). Catalysed by cytochrome P450 family 1 subfamily A2: 102437484.
* 1,7-Dimethylxanthine <=> 1,7-Dimethyluric acid (R07945, EC 1.14.14.1). Catalysed by cytochrome P450 family 1 subfamily A2: 102437484.
* 1,7-Dimethylxanthine => 1,7-Dimethyluric acid. 1,7-Dimethylxanthine + Oxygen + H2O <=> 1,7-Dimethyluric acid + Hydrogen peroxide (R07977, EC 1.17.3.2). Catalysed by xanthine dehydrogenase/oxidase: XDH.
* Theobromine => 3,7-Dimethyluric acid. Theobromine + H2O + Oxygen <=> 3,7-Dimethyluric acid + Hydrogen peroxide (R07978, EC 1.17.3.2). Catalysed by xanthine dehydrogenase/oxidase: XDH.
* 7-Methylxanthine => 7-Methyluric acid. 7-Methylxanthine + Oxygen + H2O <=> 7-Methyluric acid + Hydrogen peroxide (R07979, EC 1.17.3.2). Catalysed by xanthine dehydrogenase/oxidase: XDH.

Name of this pathway: Caffeine metabolism - Myotis lucifugus (little brown bat)
KEGG pathway mlf00232
Class: Metabolism > Biosynthesis of other secondary metabolites
